Organism: Mus musculus (translated from human by orthology)

Regulation collected from pathway and interaction resources:
1. Ar (Androgen receptor) regulates transcription of [this gene product] [HTRIdb; PMID 20610535]

Target: Nt5c1b
Identifier: A0A1W2P6X8